# Cytoskeleton organisation > actin and tubulin folding > Prefoldin co-chaperone complex > component PFD5

Organism: Capsicum annuum
Source: MapMan bin assignment (PLAZA 5.0)

Genes assigned to this bin (1):
- CAN.G282.46

Identifier: 20.3.2.5
Parent bin: Cytoskeleton organisation > actin and tubulin folding > Prefoldin co-chaperone complex
